A KEGG organism pathway
Organism: Streptomonospora nanhaiensis (Prokaryotes > Bacteria > Actinomycetota > Streptomonospora)
Derived from the reference map by orthology, which does not show that the pathway is active here.

[Reaction sequence 1 (genes listed for only part of it)]
Step 1: dTDP-4-oxo-6-deoxy-D-glucose => dTDP-3,4-dioxo-2,6-dideoxy-D-glucose. dTDP-4-oxo-6-deoxy-D-glucose <=> dTDP-3,4-dioxo-2,6-dideoxy-D-glucose + H2O (R05518, EC 4.2.1.159). Catalysed by dTDP-4-dehydro-6-deoxy-alpha-D-glucopyranose 2,3-dehydratase: OUQ99_30535.
Step 2: dTDP-3,4-dioxo-2,6-dideoxy-D-glucose => dTDP-4-oxo-2,6-dideoxy-D-glucose. dTDP-3,4-dioxo-2,6-dideoxy-D-glucose + NADPH + H+ <=> dTDP-4-oxo-2,6-dideoxy-D-glucose + NADP+ (R05526, EC 1.1.1.384). Catalysed by dTDP-3,4-didehydro-2,6-dideoxy-alpha-D-glucose 3-reductase: OUQ99_30485.
Step 3: dTDP-4-oxo-2,6-dideoxy-D-glucose => dTDP-4-oxo-2,3,6-trideoxy-D-glucose. dTDP-4-oxo-2,6-dideoxy-D-glucose + Reduced ferredoxin + H+ <=> dTDP-4-oxo-2,3,6-trideoxy-D-glucose + H2O + Oxidized ferredoxin (R08930, EC 4.2.1.164). Catalysed by dTDP-4-dehydro-2,6-dideoxy-D-glucose 3-dehydratase: rfbH (OUQ99_30480).
Step 4: dTDP-4-oxo-2,3,6-trideoxy-D-glucose => dTDP-4-amino-2,3,4,6-tetradeoxy-D-glucose. Reaction R08931. No gene is listed for this step.
Step 5: dTDP-4-amino-2,3,4,6-tetradeoxy-D-glucose => dTDP-D-forosamine. Reaction R08932. No gene is listed for this step.

[Reaction sequence 2 (genes listed for only part of it)]
Step 1: dTDP-4-oxo-6-deoxy-D-glucose => dTDP-4-amino-4,6-dideoxy-D-glucose. Reaction R02773. No gene is listed for this step.
Step 2: dTDP-4-amino-4,6-dideoxy-D-glucose => dTDP-3-oxo-4,6-dideoxy-D-glucose. Reaction R08583. No gene is listed for this step.
Step 3: dTDP-3-oxo-4,6-dideoxy-D-glucose => dTDP-3-amino-3,4,6-trideoxy-D-glucose. dTDP-3-oxo-4,6-dideoxy-D-glucose + L-Glutamate <=> dTDP-3-amino-3,4,6-trideoxy-D-glucose + 2-Oxoglutarate (R06426, EC 2.6.1.106). Catalysed by dTDP-3-amino-2,3,6-trideoxy-4-keto-D-glucose/dTDP-3-amino-3,4,6-trideoxy-alpha-D-glucose/dTDP-2,6-dideoxy-D-kanosamine transaminase: OUQ99_30540.
Step 4: dTDP-3-amino-3,4,6-trideoxy-D-glucose => dTDP-D-desosamine. dTDP-3-amino-3,4,6-trideoxy-D-glucose + 2 S-Adenosyl-L-methionine <=> dTDP-D-desosamine + 2 S-Adenosyl-L-homocysteine (R06427, EC 2.1.1.234). Catalysed by dTDP-3-amino-3,4,6-trideoxy-alpha-D-glucopyranose N,N-dimethyltransferase: OUQ99_30640.

[Reaction sequence 3 (genes listed for only part of it)]
Step 1: D-Glucose 1-phosphate => dTDP-glucose. dTTP + D-Glucose 1-phosphate <=> Diphosphate + dTDP-glucose (R02328, EC 2.7.7.24). Catalysed by glucose-1-phosphate thymidylyltransferase: rfbA (OUQ99_30605).
Step 2: dTDP-glucose => dTDP-4-oxo-6-deoxy-D-glucose. dTDP-glucose <=> dTDP-4-oxo-6-deoxy-D-glucose + H2O (R06513, EC 4.2.1.46). Catalysed by dTDP-glucose 4,6-dehydratase: rfbB (OUQ99_30600).
Step 3: dTDP-4-oxo-6-deoxy-D-glucose => dTDP-4-dehydro-beta-L-rhamnose. Reaction R06514. No gene is listed for this step.
Step 4: dTDP-4-dehydro-beta-L-rhamnose => dTDP-L-rhamnose. Reaction R02777. No gene is listed for this step.

[Further reactions]
* dTDP-3,4-dioxo-2,6-dideoxy-D-glucose => dTDP-4-oxo-2,6-dideoxy-D-allose. dTDP-3,4-dioxo-2,6-dideoxy-D-glucose + NADPH + H+ <=> dTDP-4-oxo-2,6-dideoxy-D-allose + NADP+ (R11051, EC 1.1.1.-). Catalysed by NDP-hexose C3-ketoreductase / dTDP-4-oxo-2-deoxy-alpha-D-pentos-2-ene 2,3-reductase: OUQ99_30580.
* dTDP-3,4-dioxo-2,6-dideoxy-D-glucose => dTDP-3-amino-2,3,6-trideoxy-4-keto-D-glucose. dTDP-3,4-dioxo-2,6-dideoxy-D-glucose + L-Glutamate <=> dTDP-3-amino-2,3,6-trideoxy-4-keto-D-glucose + 2-Oxoglutarate (R06631, EC 2.6.1.-). Catalysed by dTDP-3-amino-2,3,6-trideoxy-4-keto-D-glucose/dTDP-3-amino-3,4,6-trideoxy-alpha-D-glucose/dTDP-2,6-dideoxy-D-kanosamine transaminase: OUQ99_30540.
* dTDP-3-oxo-2,6-dideoxy-D-glucose <=> dTDP-2,6-dideoxy-D-kanosamine (R08928). Catalysed by dTDP-3-amino-2,3,6-trideoxy-4-keto-D-glucose/dTDP-3-amino-3,4,6-trideoxy-alpha-D-glucose/dTDP-2,6-dideoxy-D-kanosamine transaminase: OUQ99_30540.
* dTDP-glucose => dTDP-D-glucuronate. dTDP-glucose + 2 NAD+ + H2O <=> dTDP-D-glucuronate + 2 NADH + 2 H+ (R11471, EC 1.1.1.-). Catalysed by dTDP-alpha-D-glucose dehydrogenase: OUQ99_30565.
* dTDP-D-glucuronate => dTDP-4-oxo-alpha-D-xylose. dTDP-D-glucuronate + NAD+ <=> dTDP-4-oxo-alpha-D-xylose + CO2 + NADH + H+ (R11472, EC 1.1.1.-). Catalysed by dTDP-alpha-D-glucuronic acid decarboxylase: OUQ99_30560.
* dTDP-4-oxo-2-deoxy-alpha-D-pentos-2-ene => dTDP-4-oxo-2-deoxy-beta-L-xylose. dTDP-4-oxo-2-deoxy-alpha-D-pentos-2-ene + NADPH + H+ <=> dTDP-4-oxo-2-deoxy-beta-L-xylose + NADP+ (R11474, EC 1.1.1.-). Catalysed by NDP-hexose C3-ketoreductase / dTDP-4-oxo-2-deoxy-alpha-D-pentos-2-ene 2,3-reductase: OUQ99_30580.
* dTDP-6-deoxy-beta-L-talose <=> dTDP-L-rhamnose (R10279, EC 5.1.3.25). Catalysed by dTDP-L-rhamnose 4-epimerase: OUQ99_12800.

This pathway is Polyketide sugar unit biosynthesis - Streptomonospora nanhaiensis.
KEGG pathway snah00523
Class: Metabolism > Metabolism of terpenoids and polyketides
